Glycolysis / Gluconeogenesis in unclassified Bacteroidales (metagenomic species pangenome msp_1989)
Subsystem of Gut microbiome atlas model msp_1989, a genome-scale metabolic model of unclassified Bacteroidales (metagenomic species pangenome msp_1989). It holds 15 reactions.
The model file names no subsystems; reactions are grouped by the subsystem or pathway that their identifiers have in BiGG, VMH, KEGG or MetaCyc, so a group may be only a fragment of its pathway.

1. ATP:oxaloacetate carboxy-lyase (transphosphorylating) (rxn00247), EC 4.1.1.49
   ATP + Oxaloacetate + H+ → ADP + CO2 + Phosphoenolpyruvate  (cytosol)

2. ATP:pyruvate O2-phosphotransferase (rxn00148), EC 2.7.1.40
   ADP + Phosphoenolpyruvate → ATP + Pyruvate  (cytosol)

3. pyruvate:thiamin diphosphate acetaldehydetransferase (rxn00011), EC 1.2.4.1, 2.2.1.6, 4.1.1.1
   Pyruvate + TPP + H+ → CO2 + 2-Hydroxyethyl-ThPP  (cytosol)

4. pyruvate:ferredoxin 2-oxidoreductase (CoA-acetylating) (rxn13974), EC 1.2.7.1
   CoA + Pyruvate + 2 Oxidizedferredoxin → CO2 + Acetyl-CoA + 2 H+ + 2 Reducedferredoxin  (cytosol)

5. acetyl-CoA:enzyme N6-(dihydrolipoyl)lysine S-acetyltransferase (rxn01871), EC 2.3.1.12
   Acetyl-CoA + Dihydrolipoamide ⇌ CoA + S-Acetyldihydrolipoamide  (cytosol)

6. Acetaldehyde:NAD+ oxidoreductase (rxn00506), EC 1.2.1.3, 1.2.1.5
   H2O + NAD + Acetaldehyde → NADH + Acetate + 2 H+  (cytosol)

7. alpha-D-Glucose 1-phosphate 1,6-phosphomutase (rxn00704), EC 5.4.2.2, 5.4.2.5
   Glucose-1-phosphate ⇌ D-glucose-6-phosphate  (cytosol)

8. alpha-D-Glucose 6-phosphate ketol-isomerase (rxn01977), EC 5.1.3.15, 5.3.1.9
   D-glucose-6-phosphate ⇌ beta-D-Glucose 6-phosphate  (cytosol)

9. beta-D-Glucose 6-phosphate ketol-isomerase (rxn02380), EC 5.3.1.9
   beta-D-Glucose 6-phosphate ⇌ D-fructose-6-phosphate  (cytosol)

10. D-Glyceraldehyde-3-phosphate ketol-isomerase (rxn00747), EC 5.3.1.1
   Glyceraldehyde3-phosphate ⇌ Glycerone-phosphate  (cytosol)

11. D-Glyceraldehyde-3-phosphate:NAD+ oxidoreductase(phosphorylating) (rxn00781), EC 1.2.1.12, 1.2.1.13, 1.2.1.59
   NAD + Phosphate + Glyceraldehyde3-phosphate ⇌ NADH + 1,3-Bisphospho-D-glycerate  (cytosol)

12. ATP:3-phospho-D-glycerate 1-phosphotransferase (rxn01100), EC 2.7.2.3
   ADP + 1,3-Bisphospho-D-glycerate → ATP + H+ + 3-Phosphoglycerate  (cytosol)

13. 2-Phospho-D-glycerate 2,3-phosphomutase (rxn01106), EC 5.4.2.1, 5.4.2.4
   2-Phospho-D-glycerate ⇌ 3-Phosphoglycerate  (cytosol)

14. alpha-D-Glucose 1-epimerase (rxn01171), EC 5.1.3.3
   D-Glucose ⇌ beta-D-Glucose  (cytosol)

15. ATP:D-glucose 6-phosphotransferase (rxn01169), EC 2.7.1.1, 2.7.1.2
   ATP + beta-D-Glucose → ADP + beta-D-Glucose 6-phosphate  (cytosol)